PpGpp biosynthesis in Periweissella fabalis

Class: Purine metabolism. Proteins placed by automatic annotation (unreviewed entries).

Sub-pathway: ppGpp from GTP
Step 1 of 2: GTP diphosphokinase (EC 2.7.6.5). Genes: HF964_07335 (A0A7X6S3H1)
  GTP + ATP = guanosine 3'-diphosphate 5'-triphosphate + AMP [RHEA:22088]

Not placed at a step:
Other members. Genes: HF964_05225 (A0A7X6N334)
